Organism: Acetomicrobium mobile DSM 13181, genome GCF_000266925.1 (Synergistota); 12 of 21 orthologous groups of one pathway present.

- TufA, Translation elongation factor EF-Tu, a GTPase (COG0050): ANAMO_RS00980 (WP_014806106.1, 401 aa)
- Pth, Peptidyl-tRNA hydrolase (COG0193; EC 3.1.1.29): ANAMO_RS03350 (WP_014806560.1, 192 aa)
  an N-acyl-L-alpha-aminoacyl-tRNA + H2O = an N-acyl-L-amino acid + a tRNA + H(+)
- PrfA, Protein chain release factor RF1 (COG0216): ANAMO_RS03225 (WP_014806536.1, 358 aa)
- Efp, Translation elongation factor P (EF-P)/translation initiation factor 5A (eIF-5A) (COG0231): ANAMO_RS03815 (WP_014806646.1, 193 aa)
- Tsf, Translation elongation factor EF-Ts (COG0264): ANAMO_RS06995 (WP_014807254.1, 197 aa)
- InfC, Translation initiation factor IF-3 (COG0290): ANAMO_RS04525 (WP_014806780.1, 166 aa)
- InfA, Translation initiation factor IF-1 (COG0361): ANAMO_RS02470 (WP_009201463.1, 72 aa)
- FusA, Translation elongation factor EF-G, a GTPase (COG0480): ANAMO_RS02335 (WP_014806363.1, 691 aa), ANAMO_RS07385 (WP_014807327.1, 698 aa)
- InfB, Translation initiation factor IF-2, a GTPase (COG0532): ANAMO_RS04695 (WP_014806804.1, 664 aa)
- PrfB, Protein chain release factor PrfB (COG1186): ANAMO_RS03130 (WP_157666894.1, 372 aa)
- eRF1, Peptide chain release factor 1 (eRF1) (COG1503): ANAMO_RS02145 (WP_014806327.1, 378 aa)
- SelB, Selenocysteine-specific translation elongation factor SelB (COG3276): ANAMO_RS05000 (WP_014806864.1, 640 aa)
Not found in this genome: SUI1 (COG0023), SUI2 (COG1093), GCD2 (COG1184), GCD7 (COG1601), TIF6 (COG1976), EFB1 (COG2092), PrfC (COG4108), TEF1 (COG5256), GCD11 (COG5257)

Pathway or system: Translation factors.
